EMBL GEMs Thermacetogenium phaeum DSM 12270: Pyrimidine catabolism
Organism: Thermacetogenium phaeum DSM 12270
3 reactions and 2 genes.
The model file names no subsystems; reactions are grouped by the subsystem or pathway that their identifiers have in BiGG, VMH, KEGG or MetaCyc, so a group may be only a fragment of its pathway.

- 5,6-dihydrouracil + H2O => H+ + N-Carbamoyl-beta-alanine in the cytosol. Dihydropyrimidinase (5,6-dihydrouracil) (EC 3.5.2.2), encoded by WP_015049812.1.
- 2 H+ + H2O + N-Carbamoyl-beta-alanine => Beta-Alanine + CO2 + Ammonium in the cytosol. B-ureidopropionase (EC 3.5.1.6), no gene assigned.
- 5,6-dihydrouracil + NADP+ <=> H+ + NADPH + Uracil in the cytosol. Dihydrouracil dehydrogenase (NADP) (EC 1.3.1.2), encoded by WP_015051454.1.

Genes: WP_015049812.1, WP_015051454.1